Gut microbiome atlas model msp_0899: Glycine, serine and threonine metabolism
Organism: unclassified Clostridiales 4 (metagenomic species pangenome msp_0899)
12 reactions.
The model file names no subsystems; reactions are grouped by the subsystem or pathway that their identifiers have in BiGG, VMH, KEGG or MetaCyc, so a group may be only a fragment of its pathway.

1. ATP:L-aspartate 4-phosphotransferase (rxn00337), EC 2.7.2.4
   ATP + L-Aspartate + H+ ⇌ ADP + 4-Phospho-L-aspartate  (cytosol)

2. L-Aspartate-4-semialdehyde:NADP+ oxidoreductase (phosphorylating) (rxn01643), EC 1.2.1.11
   NADP + Phosphate + L-Aspartate4-semialdehyde ⇌ NADPH + 4-Phospho-L-aspartate  (cytosol)

3. Sarcosine:oxygen oxidoreductase (demethylating) (rxn00433), EC 1.5.3.1
   H2O + O2 + Sarcosine → H2O2 + Glycine + Formaldehyde  (cytosol)

4. Glycine:2-oxoglutarate aminotransferase (rxn00275), EC 2.6.1.4
   2-Oxoglutarate + Glycine ⇌ L-Glutamate + Glyoxalate  (cytosol)

5. L-2,4-diaminobutyrate:2-oxoglutarate 4-aminotransferase (rxn04786), EC 2.6.1.76
   L-Glutamate + L-Aspartate4-semialdehyde ⇌ 2-Oxoglutarate + L-2,4-Diaminobutyrate  (cytosol)

6. 5,10-Methylenetetrahydrofolate:glycine hydroxymethyltransferase (rxn00692), EC 2.1.2.1
   H2O + Glycine + 5-10-Methylenetetrahydrofolate ⇌ L-Serine + Tetrahydrofolate  (cytosol)

7. L-serine ammonia-lyase (rxn00165), EC 4.2.1.13, 4.3.1.15, 4.3.1.17, 4.3.1.19
   L-Serine → NH3 + Pyruvate  (cytosol)

8. L-Serine hydro-lyase (adding indoleglycerol-phosphate) (rxn01964), EC 4.2.1.20
   L-Serine + Indoleglycerol phosphate → H2O + L-Tryptophan + Glyceraldehyde3-phosphate  (cytosol)

9. L-Cystathionine Lysteine-lyase (deaminating) (rxn00742), EC 4.4.1.1
   H2O + Cystathionine ⇌ NH3 + L-Cysteine + 2-Oxobutyrate  (cytosol)

10. dihydrolipoylprotein:NAD+ oxidoreductase (rxn06493), EC 1.8.1.4
   NAD + Dihydrolipolprotein ⇌ NADH + H+ + Lipoylprotein  (cytosol)

11. choline dehydrogenase (rxn10770), EC 1.1.1.1
   NADH + H+ + Betaine aldehyde → NAD + Choline  (cytosol)

12. rxn12191, EC 1.1.1.1
   NADPH + H+ + Betaine aldehyde → NADP + Choline  (cytosol)